One subsystem of EMBL GEMs Geodermatophilus nigrescens DSM 45408, a genome-scale metabolic model of Geodermatophilus nigrescens DSM 45408: 21 reactions and 19 genes.
The model file names no subsystems; reactions are grouped by the subsystem or pathway that their identifiers have in BiGG, VMH, KEGG or MetaCyc, so a group may be only a fragment of its pathway.

- D-Erythrose 4-phosphate + H2O + Phosphoenolpyruvate -> 2-Dehydro-3-deoxy-D-arabino-heptonate 7-phosphate + Phosphate in the cytosol. 3-deoxy-D-arabino-heptulosonate 7-phosphate synthetase (EC 2.5.1.54), encoded by WP_073422379.1 or WP_083628564.1.
- 2-Dehydro-3-deoxy-D-arabino-heptonate 7-phosphate -> 3-Dehydroquinate + Phosphate in the cytosol. 3-dehydroquinate synthase (EC 4.2.3.4), encoded by WP_073422551.1.
- 3-Dehydroquinate -> 3-Dehydroshikimate + H2O in the cytosol. 3-dehydroquinate dehydratase, irreversible (EC 4.2.1.10), encoded by WP_073422550.1.
- 3-Dehydroshikimate + H+ + NADPH <-> NADP+ + Shikimate in the cytosol. Shikimate dehydrogenase (EC 1.1.1.282), encoded by WP_073422634.1.
- ATP + Shikimate -> ADP + H+ + Shikimate 5-phosphate in the cytosol. Shikimate kinase (EC 2.7.1.71), encoded by WP_073422552.1.
- Phosphoenolpyruvate + Shikimate 5-phosphate <-> 5-O-(1-Carboxyvinyl)-3-phosphoshikimate + Phosphate in the cytosol. 3-phosphoshikimate 1-carboxyvinyltransferase (EC 2.5.1.19), encoded by WP_073421635.1.
- 5-O-(1-Carboxyvinyl)-3-phosphoshikimate -> Chorismate + Phosphate in the cytosol. Chorismate synthase (EC 4.2.3.5), encoded by WP_073422553.1.
- Chorismate + L-Glutamine -> Anthranilate + L-Glutamate + H+ + Pyruvate in the cytosol. Anthranilate synthase (EC 4.1.3.27), encoded by WP_073422615.1.
- Anthranilate + 5-Phospho-alpha-D-ribose 1-diphosphate -> Diphosphate + N-(5-Phospho-D-ribosyl)anthranilate in the cytosol. Anthranilate phosphoribosyltransferase (EC 2.4.2.18), encoded by WP_073422360.1.
- N-(5-Phospho-D-ribosyl)anthranilate -> 1-(2-Carboxyphenylamino)-1-deoxy-D-ribulose 5-phosphate in the cytosol. Phosphoribosylanthranilate isomerase (irreversible) (EC 5.3.1.24), encoded by WP_073422448.1.
- 1-(2-Carboxyphenylamino)-1-deoxy-D-ribulose 5-phosphate + H+ -> C'-(3-Indolyl)-glycerol 3-phosphate + CO2 + H2O in the cytosol. Indole-3-glycerol-phosphate synthase (EC 4.1.1.48), encoded by WP_073422613.1.
- C'-(3-Indolyl)-glycerol 3-phosphate + L-Serine -> Glyceraldehyde 3-phosphate + H2O + L-Tryptophan in the cytosol. Tryptophan synthase (indoleglycerol phosphate) (EC 4.2.1.20), encoded by WP_073422611.1 and WP_073422612.1.
- C'-(3-Indolyl)-glycerol 3-phosphate -> Glyceraldehyde 3-phosphate + Indole in the cytosol. Tryptophan synthase (indoleglycerol phosphate) (EC 4.2.1.20), encoded by WP_073422611.1 and WP_073422612.1.
- Indole + L-Serine -> H2O + L-Tryptophan in the cytosol. Tryptophan synthase (indole) (EC 4.2.1.20), encoded by WP_073422611.1 and WP_073422612.1.
- 2-Oxoglutarate + L-Phenylalanine <-> L-Glutamate + Phenylpyruvate in the cytosol. Phenylalanine transaminase (EC 2.6.1.9), encoded by WP_073421305.1 or WP_073422067.1.
- 2-Oxoglutarate + L-Tyrosine <-> 3-(4-Hydroxyphenyl)pyruvate + L-Glutamate in the cytosol. Tyrosine transaminase (EC 2.6.1.1, 2.6.1.5, 2.6.1.57), encoded by WP_073421305.1.
- CoA + Phenylpyruvate + Ferredoxin (oxidized form 4:2) <-> CO2 + H+ + Phenylacetyl-CoA + Ferredoxin (reduced form 4:2) in the cytosol. Indolepyruvate ferredoxin oxidoreductase (phenylpyvurate), no gene assigned.
- Chorismate -> Prephenate in the cytosol. Chorismate mutase (EC 5.4.99.5), encoded by WP_073419679.1.
- NAD+ + Prephenate -> 3-(4-Hydroxyphenyl)pyruvate + CO2 + NADH in the cytosol. Prephenate dehydrogenase (EC 1.3.1.12), encoded by WP_073419442.1.
- H+ + Prephenate -> CO2 + H2O + Phenylpyruvate in the cytosol. Prephenate dehydratase (EC 4.2.1.91), encoded by WP_073417828.1.
- H+ + Indolepyruvate <-> CO2 + Indole 3 acetaldehyde in the cytosol. Indole 3 pyruvate decarboxylase (EC 4.1.1.74), no gene assigned.

Genes: WP_073422360.1, WP_073422615.1, WP_073419679.1, WP_073422553.1, WP_073422379.1, WP_083628564.1, WP_073422551.1, WP_073422550.1, WP_073422613.1, WP_073421305.1, WP_073422067.1, WP_073419442.1, WP_073417828.1, WP_073422448.1, WP_073421635.1, WP_073422634.1, WP_073422552.1, WP_073422611.1, WP_073422612.1

Subsystem: Tyrosine, Tryptophan, and Phenylalanine Metabolism